# Redox homeostasis > ascorbate-based redox regulation > ascorbate metabolism > L-galactose biosynthesis pathway

Organism: Chenopodium quinoa
Source: MapMan bin assignment (PLAZA 5.0)

Redox homeostasis > ascorbate-based redox regulation > ascorbate metabolism > L-galactose biosynthesis pathway > phosphomannose isomerase (PMI) (2):
- LOC110728215 (mannose-6-phosphate isomerase 2-like)
- LOC110720393 (mannose-6-phosphate isomerase 2-like)

Redox homeostasis > ascorbate-based redox regulation > ascorbate metabolism > L-galactose biosynthesis pathway > phosphomannomutase (PMM) (2):
AUR62013874, LOC110703619

Redox homeostasis > ascorbate-based redox regulation > ascorbate metabolism > L-galactose biosynthesis pathway > GDP-D-mannose pyrophosphorylase (VTC1) (3):
- AUR62012144
- LOC110684713 (mannose-1-phosphate guanylyltransferase 1-like)
- LOC110722297 (mannose-1-phosphate guanylyltransferase 1-like)

Redox homeostasis > ascorbate-based redox regulation > ascorbate metabolism > L-galactose biosynthesis pathway > GDP-D-mannose-epimerase (GME) (2):
AUR62004947, LOC110737093

Redox homeostasis > ascorbate-based redox regulation > ascorbate metabolism > L-galactose biosynthesis pathway > GDP-L-galactose phosphorylase (VTC2/5) (4):
- AUR62015836
- AUR62023177
- LOC110720320 (GDP-L-galactose phosphorylase 2-like)
- LOC110720920 (GDP-L-galactose phosphorylase 1-like)

Redox homeostasis > ascorbate-based redox regulation > ascorbate metabolism > L-galactose biosynthesis pathway > L-galactose-1-phosphate phosphatase (VTC4) (2):
LOC110731241, AUR62012811

Redox homeostasis > ascorbate-based redox regulation > ascorbate metabolism > L-galactose biosynthesis pathway > L-galactose dehydrogenase (GalDH) (3):
- AUR62030906
- LOC110681692 (L-galactose dehydrogenase-like)
- LOC110740027 (L-galactose dehydrogenase-like)

Redox homeostasis > ascorbate-based redox regulation > ascorbate metabolism > L-galactose biosynthesis pathway > L-galactono-1,4-lactone dehydrogenase (GLDH) (2):
LOC110712825 LOC110710509

Identifier: 10.5.6.1
Parent bin: Redox homeostasis > ascorbate-based redox regulation > ascorbate metabolism
Child terms with annotated genes: Redox homeostasis > ascorbate-based redox regulation > ascorbate metabolism > L-galactose biosynthesis pathway > phosphomannose isomerase (PMI) (2); Redox homeostasis > ascorbate-based redox regulation > ascorbate metabolism > L-galactose biosynthesis pathway > phosphomannomutase (PMM) (2); Redox homeostasis > ascorbate-based redox regulation > ascorbate metabolism > L-galactose biosynthesis pathway > GDP-D-mannose pyrophosphorylase (VTC1) (3); Redox homeostasis > ascorbate-based redox regulation > ascorbate metabolism > L-galactose biosynthesis pathway > GDP-D-mannose-epimerase (GME) (2); Redox homeostasis > ascorbate-based redox regulation > ascorbate metabolism > L-galactose biosynthesis pathway > GDP-L-galactose phosphorylase (VTC2/5) (4); Redox homeostasis > ascorbate-based redox regulation > ascorbate metabolism > L-galactose biosynthesis pathway > L-galactose-1-phosphate phosphatase (VTC4) (2); Redox homeostasis > ascorbate-based redox regulation > ascorbate metabolism > L-galactose biosynthesis pathway > L-galactose dehydrogenase (GalDH) (3); Redox homeostasis > ascorbate-based redox regulation > ascorbate metabolism > L-galactose biosynthesis pathway > L-galactono-1,4-lactone dehydrogenase (GLDH) (2)
